A KEGG organism pathway
Organism: Castellaniella ginsengisoli (Prokaryotes > Bacteria > Betaproteobacteria > Castellaniella)
Projected from a reference pathway through KEGG orthologs, so not all of it need apply to this organism.

## Reaction sequence 1
(1) Glycerone phosphate <=> D-Glyceraldehyde 3-phosphate. D-Glyceraldehyde 3-phosphate <=> Glycerone phosphate (R01015, EC 5.3.1.1). Catalysed by triosephosphate isomerase (TIM): tpiA (ABRZ00_09340).
(2) D-Glyceraldehyde 3-phosphate <=> 3-Phospho-D-glyceroyl phosphate. D-Glyceraldehyde 3-phosphate + Orthophosphate + NAD+ <=> 3-Phospho-D-glyceroyl phosphate + NADH + H+ (R01061, EC 1.2.1.12). Catalysed by glyceraldehyde 3-phosphate dehydrogenase (phosphorylating): gap (ABRZ00_08600).
(3) 3-Phospho-D-glyceroyl phosphate <=> 3-Phospho-D-glycerate. ATP + 3-Phospho-D-glycerate <=> ADP + 3-Phospho-D-glyceroyl phosphate (R01512, EC 2.7.2.3). Catalysed by phosphoglycerate kinase: ABRZ00_08605.
(4) 3-Phospho-D-glycerate <=> 2-Phospho-D-glycerate. 2-Phospho-D-glycerate <=> 3-Phospho-D-glycerate (R01518, EC 5.4.2.11). Catalysed by 2,3-bisphosphoglycerate-dependent phosphoglycerate mutase: gpmA (ABRZ00_03655).
(5) 2-Phospho-D-glycerate <=> Phosphoenolpyruvate. 2-Phospho-D-glycerate <=> Phosphoenolpyruvate + H2O (R00658, EC 4.2.1.11). Catalysed by enolase 1/2/3: eno (ABRZ00_01760).
(6) Phosphoenolpyruvate => Pyruvate. ATP + Pyruvate <=> ADP + Phosphoenolpyruvate (R00200, EC 2.7.1.40). Catalysed by pyruvate kinase: pyk (ABRZ00_05105), pyk (ABRZ00_10325).

## Reaction sequence 2
(1) Pyruvate + Thiamin diphosphate => 2-(alpha-Hydroxyethyl)thiamine diphosphate. Pyruvate + Thiamin diphosphate <=> 2-(alpha-Hydroxyethyl)thiamine diphosphate + CO2 (R00014, EC 1.2.4.1). Catalysed by pyruvate dehydrogenase E1 component: aceE (ABRZ00_12350).
(2) 2-(alpha-Hydroxyethyl)thiamine diphosphate + Enzyme N6-(lipoyl)lysine <=> [Dihydrolipoyllysine-residue acetyltransferase] S-acetyldihydrolipoyllysine + Thiamin diphosphate (R03270, EC 1.2.4.1). Catalysed by pyruvate dehydrogenase E1 component: aceE.
(3) [Dihydrolipoyllysine-residue acetyltransferase] S-acetyldihydrolipoyllysine <=> Acetyl-CoA + Enzyme N6-(dihydrolipoyl)lysine. Acetyl-CoA + Enzyme N6-(dihydrolipoyl)lysine <=> CoA + [Dihydrolipoyllysine-residue acetyltransferase] S-acetyldihydrolipoyllysine (R02569, EC 2.3.1.12). Catalysed by pyruvate dehydrogenase E2 component (dihydrolipoyllysine-residue acetyltransferase): aceF (ABRZ00_12345).
- Alternative to steps 1-3: Pyruvate => Acetyl-CoA. Pyruvate + CoA + NAD+ <=> Acetyl-CoA + CO2 + NADH + H+ (R00209, EC 1.2.1.104). Catalysed by pyruvate dehydrogenase E1 component: aceE; dihydrolipoyl dehydrogenase: lpdA (ABRZ00_09730), lpdA (ABRZ00_11440), lpdA (ABRZ00_12340), ABRZ00_12380; pyruvate dehydrogenase E2 component (dihydrolipoyllysine-residue acetyltransferase): aceF.
(4) Enzyme N6-(dihydrolipoyl)lysine <=> Enzyme N6-(lipoyl)lysine. Enzyme N6-(dihydrolipoyl)lysine + NAD+ <=> Enzyme N6-(lipoyl)lysine + NADH + H+ (R07618, EC 1.8.1.4). Catalysed by dihydrolipoyl dehydrogenase: lpdA, ABRZ00_12380.

## Reaction sequence 3 (genes listed for only part of it)
(1) alpha-D-Glucose => alpha-D-Glucose 6-phosphate. Reaction R01786 or R02189 or R09085. No gene is listed for this step.
(2) alpha-D-Glucose 6-phosphate <=> D-Fructose 6-phosphate (R13199, EC 5.3.1.9). Catalysed by glucose-6-phosphate isomerase: pgi (ABRZ00_05975).
(3) D-Fructose 6-phosphate => D-Fructose 1,6-bisphosphate. Reaction R00756 or R05805. No gene is listed for this step.
(4) D-Fructose 1,6-bisphosphate <=> Glycerone phosphate + D-Glyceraldehyde 3-phosphate (R01068, EC 4.1.2.13). Catalysed by fructose-bisphosphate aldolase, class II: fba (ABRZ00_08850).
(5) Glycerone phosphate <=> D-Glyceraldehyde 3-phosphate. Reaction R01015 (tpiA), as in step 1 of reaction sequence 1.
(6) D-Glyceraldehyde 3-phosphate <=> 3-Phospho-D-glyceroyl phosphate. Reaction R01061 (gap), as in step 2 of reaction sequence 1.
(7) 3-Phospho-D-glyceroyl phosphate <=> 3-Phospho-D-glycerate. Reaction R01512 (ABRZ00_08605), as in step 3 of reaction sequence 1.
(8) 3-Phospho-D-glycerate <=> 2-Phospho-D-glycerate. Reaction R01518 (gpmA), as in step 4 of reaction sequence 1.
(9) 2-Phospho-D-glycerate <=> Phosphoenolpyruvate. Reaction R00658 (eno), as in step 5 of reaction sequence 1.
(10) Phosphoenolpyruvate => Pyruvate. Reaction R00200 (pyk), as in step 6 of reaction sequence 1.

## Further reactions
- D-Fructose 1,6-bisphosphate => D-Fructose 6-phosphate. D-Fructose 1,6-bisphosphate + H2O <=> D-Fructose 6-phosphate + Orthophosphate (R00762, EC 3.1.3.11). Catalysed by fructose-1,6-bisphosphatase I: ABRZ00_10370.
- alpha-D-Glucose <=> beta-D-Glucose (R01602, EC 5.1.3.3). Catalysed by aldose 1-epimerase: ABRZ00_03280.
- alpha-D-Glucose 6-phosphate <=> beta-D-Glucose 6-phosphate (R02739, EC 5.3.1.9). Catalysed by glucose-6-phosphate isomerase: pgi.
- alpha-D-Glucose 6-phosphate <=> beta-D-Fructose 6-phosphate (R02740, EC 5.3.1.9). Catalysed by glucose-6-phosphate isomerase: pgi.
- Pyruvate <=> Phosphoenolpyruvate. ATP + Pyruvate + H2O <=> AMP + Phosphoenolpyruvate + Orthophosphate (R00199, EC 2.7.9.2). Catalysed by pyruvate, water dikinase: ppsA (ABRZ00_12215).
- Acetate => Acetyl-CoA. ATP + Acetate + CoA <=> AMP + Diphosphate + Acetyl-CoA (R00235, EC 6.2.1.1). Catalysed by acetyl-CoA synthetase: acs (ABRZ00_01820), ABRZ00_02655, acs (ABRZ00_13180).
- Acetaldehyde <=> Acetate. Acetaldehyde + NAD+ + H2O <=> Acetate + NADH + H+ (R00710, EC 1.2.1.3). Catalysed by aldehyde dehydrogenase (NAD+): ABRZ00_04975.
- Acetaldehyde <=> Acetate. Acetaldehyde + NADP+ + H2O <=> Acetate + NADPH + H+ (R00711, EC 1.2.1.-). Catalysed by aldehyde dehydrogenase: ABRZ00_13775.
- Ethanol <=> Acetaldehyde. Ethanol + NAD+ <=> Acetaldehyde + NADH + H+ (R00754, EC 1.1.1.1). Catalysed by S-(hydroxymethyl)glutathione dehydrogenase / alcohol dehydrogenase: ABRZ00_08040.
- D-Glucose 1-phosphate <=> alpha-D-Glucose 6-phosphate (R00959, EC 5.4.2.2). Catalysed by phosphomannomutase / phosphoglucomutase: ABRZ00_07860.

This pathway is Glycolysis / Gluconeogenesis - Castellaniella ginsengisoli.
KEGG pathway cgin00010
Class: Metabolism > Carbohydrate metabolism

Glycolysis is the process of converting glucose into pyruvate and generating small amounts of ATP (energy) and NADH (reducing power). It is a central pathway that produces important precursor metabolites: six-carbon compounds of glucose-6P and fructose-6P and three-carbon compounds of glycerone-P, glyceraldehyde-3P, glycerate-3P, phosphoenolpyruvate, and pyruvate. Acetyl-CoA, another important precursor metabolite, is produced by oxidative decarboxylation of pyruvate. When the enzyme genes of this pathway are examined in completely sequenced genomes, the reaction steps of three-carbon compounds from glycerone-P to pyruvate form a conserved core module, which is found in almost all organisms and which sometimes contains operon structures in bacterial genomes. Gluconeogenesis is a synthesis pathway of glucose from noncarbohydrate precursors. It is essentially a reversal of glycolysis with minor variations of alternative paths.

## Modules complete in this genome
- Glycolysis, core module involving three-carbon compounds (M00002)
- Pyruvate oxidation, pyruvate => acetyl-CoA (M00307)
